CTP biosynthesis via de novo pathway in Nocardioides ginsengisegetis

Class: Pyrimidine metabolism. Proteins placed by automatic annotation (unreviewed entries).

Sub-pathway: UDP from UMP (UMPK route)
Step 1 of 1: UMP kinase (EC 2.7.4.22). Genes: pyrH (FB382_002392, A0A7W3PA40)
  UMP + ATP = UDP + ADP [RHEA:24400]

Sub-pathway: CTP from UDP
Step 2 of 2: CTP synthase (glutamine hydrolyzing) (EC 6.3.4.2). Genes: pyrG (FB382_001452, A0A7W3IYX6)
  UTP + L-glutamine + ATP + H2O = CTP + L-glutamate + ADP + phosphate + 2 H(+) [RHEA:26426]
  L-glutamine + H2O = L-glutamate + NH4(+) [RHEA:15889]
  UTP + NH4(+) + ATP = CTP + ADP + phosphate + 2 H(+) [RHEA:16597]
